Prephenate biosynthesis in Gulbenkiania mobilis

Class: Metabolic intermediate biosynthesis. Proteins placed by automatic annotation (unreviewed entries).

Sub-pathway: prephenate from chorismate
Step 1 of 1: chorismate mutase (EC 5.4.99.5); prephenate dehydratase (EC 4.2.1.51). Genes: Ga0061063_2200 (A0A0K6H1W3)
  chorismate = prephenate [RHEA:13897]
  prephenate + H(+) = 3-phenylpyruvate + CO2 + H2O [RHEA:21648]
